# Vesicle trafficking > post-Golgi trafficking > vesicle tethering > Golgin-mediated tethering > golgin (GC5/TMF)

Organism: Beta vulgaris
Source: MapMan bin assignment (PLAZA 5.0)

Genes assigned to this bin (1):
- EL10Ac9g22035

Identifier: 22.3.4.10.6
Parent bin: Vesicle trafficking > post-Golgi trafficking > vesicle tethering > Golgin-mediated tethering
